# Bacterial chemotaxis - Borreliella garinii CIP 103362
KEGG pathway bgc02030
Organism: Borreliella garinii CIP 103362 (Prokaryotes > Bacteria > Spirochaetota > Borreliella)
The steps and any description are KEGG's general ones. This genome's genes are matched to them by orthology.
Class: Cellular Processes > Cell motility

Chemotaxis is the process by which cells sense chemical gradients in their environment and then move towards more favorable conditions. In chemotaxis, events at the receptors control autophosphorylation of the CheA histidine kinase, and the phosphohistidine is the substrate for the response regulator CheY, which catalyzes the transfer of the phosphoryl group to a conserved aspartate. The resulting CheY-P can interact with the switch mechanism in the motor. This interaction causes a change in behavior, such as in direction or speed of rotation of flagella.

[Interactions and regulation (reference wiring, genes placed by orthology)]
  BLA33_00890 [cheA]/BLA33_01440 [cheA] activates BLA33_00875 [cheY]/BLA33_01425 [cheY]/BLA33_01520 [cheY] and BLA33_01435 [cheB]/BLA33_02230 [cheB] by phosphorylation.
  BLA33_01435 [cheB]/BLA33_02230 [cheB] activates and inhibits BLA33_00830 [mcp] group (BLA33_00830 [mcp], BLA33_00835 [mcp], BLA33_01280 [mcp], BLA33_01285 [mcp], BLA33_01380 [mcp]) by demethylation.
  BLA33_00830 [mcp] group activates the complex of BLA33_00885 [cheW]/BLA33_01450 [cheW]/BLA33_02740 [cheW] + BLA33_00890 [cheA]/BLA33_01440 [cheA].
  BLA33_00875 [cheY]/BLA33_01425 [cheY]/BLA33_01520 [cheY] acts indirectly on the complex of BLA33_02910 [fliN] + BLA33_02905 [fliM] + BLA33_02845 [fliG]/BLA33_03185 [fliG].
  The complex of BLA33_02910 [fliN] + BLA33_02905 [fliM] + BLA33_02845 [fliG]/BLA33_03185 [fliG] acts indirectly on the complex of BLA33_02890 [motA] + BLA33_02895 [motB].
  BLA33_01235 [cheD] activates BLA33_00830 [mcp] group.
  BLA33_04075 [cheR]/BLA33_02235 [cheR] activates and inhibits BLA33_00830 [mcp] group by methylation.
  BLA33_00880 [cheX] inhibits BLA33_00875 [cheY]/BLA33_01425 [cheY]/BLA33_01520 [cheY] by dephosphorylation.
  BLA33_02910 [fliN] inhibits BLA33_00875 [cheY]/BLA33_01425 [cheY]/BLA33_01520 [cheY] by dephosphorylation.

[Genes]
  BLA33_00830: methyl-accepting chemotaxis protein [K03406]
  BLA33_00835: methyl-accepting chemotaxis protein [K03406]
  BLA33_01280: chemotaxis protein [K03406]
  BLA33_01285: chemotaxis protein [K03406]
  BLA33_01380: chemotaxis protein [K03406]
  BLA33_00890: chemotaxis protein CheA [K03407; EC 2.7.13.3]
  BLA33_01440: chemotaxis protein CheA [K03407; EC 2.7.13.3]
  BLA33_00885: chemotaxis protein CheW [K03408]
  BLA33_01450: chemotaxis protein CheW [K03408]
  BLA33_02740: chemotaxis protein CheW [K03408]
  BLA33_00875: two-component system response regulator [K03413]
  BLA33_01425: two-component system response regulator [K03413]
  BLA33_01520: response regulator [K03413]
  BLA33_00880: chemotaxis protein CheX [K03409]
  BLA33_01435: glutamate methylesterase [K03412; EC 3.1.1.61, 3.5.1.44]
  BLA33_02230: chemotaxis response regulator protein-glutamate methylesterase [K03412; EC 3.1.1.61, 3.5.1.44]
  BLA33_01235: chemotaxis protein CheD [K03411; EC 3.5.1.44]
  BLA33_04075: chemotaxis protein CheR [K00575; EC 2.1.1.80]
  BLA33_02235: chemotaxis protein CheR [K00575; EC 2.1.1.80]
  BLA33_02845: flagellar motor switch protein FliG [K02410]
  BLA33_03185: flagellar motor switch protein FliG [K02410]
  BLA33_02905: flagellar motor switch protein FliM [K02416]
  BLA33_02910: flagellar motor switch protein FliN [K02417]
  BLA33_02890: motility protein A [K02556]
  BLA33_02895: flagellar motor protein MotB [K02557]
